Gut microbiome atlas model msp_1284: Cysteine and methionine metabolism
Organism: unclassified Bacteroides (metagenomic species pangenome msp_1284)
18 reactions.
The model file names no subsystems; reactions are grouped by the subsystem or pathway that their identifiers have in BiGG, VMH, KEGG or MetaCyc, so a group may be only a fragment of its pathway.

- Acetyl-CoA + L-Serine => CoA + O-Acetyl-L-serine in the cytosol. serine O-acetyltransferase (EC 2.3.1.30), no gene assigned.
- L-Serine <=> H2O + Dehydroalanine in the cytosol. L-Serine hydro-lyase (deaminating) (EC 4.3.1.17), no gene assigned.
- H2O + L-Cysteine => NH3 + Pyruvate + H2S in the cytosol. L-Cysteine L-homocysteine-lyase (deaminating) (EC 4.1.99.1, 4.4.1.1, 4.4.1.8), no gene assigned.
- H2S + O-Acetyl-L-homoserine => Acetate + H+ + Homocysteine in the cytosol. O-Acetyl-L-homoserine acetate-lyase (adding methanethiol) (EC 2.5.1.49, 4.2.99.8, 4.2.99.10), no gene assigned.
- 5-Methyltetrahydrofolate + Homocysteine => L-Methionine + Tetrahydrofolate in the cytosol. 5-Methyltetrahydrofolate:L-homocysteine S-methyltransferase (EC 2.1.1.13, 2.1.1.14), no gene assigned.
- H2O + ATP + L-Methionine <=> Phosphate + PPi + S-Adenosyl-L-methionine in the cytosol. ATP:L-methione S-adenosyltransferase (EC 2.5.1.6), no gene assigned.
- S-Adenosyl-L-methionine + H+ => CO2 + S-Adenosylmethioninamine in the cytosol. S-Adenosyl-L-methionine carboxy-lyase (EC 4.1.1.50), no gene assigned.
- S-Adenosyl-L-methionine + DNA cytosine => S-Adenosyl-homocysteine + H+ + DNA 5-methylcytosine in the cytosol. S-Adenosyl-L-methionine:DNA (cytosine-5-)-methyltransferase (EC 2.1.1.37), no gene assigned.
- H2O + S-Adenosyl-homocysteine <=> Adenine + S-Ribosylhomocysteine in the cytosol. S-Adenosyl-L-homocysteine homocysteinylribohydrolase (EC 3.2.2.9), no gene assigned.
- H2O + 5-Methylthioadenosine <=> Adenine + 5-Methylthio-D-ribose in the cytosol. Methylthioadenosine methylthioribohydrolase (EC 3.2.2.16, 3.2.2.9), no gene assigned.
- L-Glutamate + 4-methylthio 2-oxobutyrate <=> 2-Oxoglutarate + L-Methionine in the cytosol. 2-keto-4-methylthiobutyrate transamination (EC 2.6.1.5, 2.6.1.57), no gene assigned.
- 2-Oxoglutarate + L-Cysteine <=> L-Glutamate + Mercaptopyruvate in the cytosol. L-Cysteine:2-oxoglutarate aminotransferase (EC 2.6.1.3, 2.6.1.1), no gene assigned.
- 2-Oxoglutarate + L-Cysteate <=> L-Glutamate + 3-Sulfopyruvate in the cytosol. L-Cysteate:2-oxoglutarate aminotransferase (EC 2.6.1.1), no gene assigned.
- L-Glutamate + 3-Sulfinopyruvate => 2-Oxoglutarate + 3-Sulfinoalanine in the cytosol. 3-Sulfino-L-alanine:2-oxoglutarate aminotransferase (EC 2.6.1.1), no gene assigned.
- O2 + L-Cysteine => H+ + 3-Sulfinoalanine in the cytosol. L-Cysteine:oxygen oxidoreductase (EC 1.13.11.20), no gene assigned.
- Acetyl-CoA + L-Homoserine => CoA + O-Acetyl-L-homoserine in the cytosol. Acetyl-CoA:L-homoserine O-acetyltransferase (EC 2.3.1.31), no gene assigned.
- H2S2O3 + O-Acetyl-L-homoserine + trdrd => Acetate + Sulfite + Homocysteine + trdox in the cytosol. O-Acetyl-L-homoserine acetate-lyase (adding methanethiol) (EC 2.5.1.49), no gene assigned.
- H2O + L-Cysteate => NH3 + Pyruvate + Sulfite in the cytosol. L-cysteate bisulfite-lyase (deaminating) (EC 4.4.1.25), no gene assigned.